A KEGG organism pathway
Organism: Cavia porcellus (domestic guinea pig) (Eukaryotes > Animals > Mammals > Rodents)
Projected from a reference pathway through KEGG orthologs, so not all of it need apply to this organism.

[Genes]
  Slc9a3 (100734952): sodium/hydrogen exchanger 3 isoform X1 [K12040]
  Ca4 (100731463): carbonic anhydrase 4 isoform X2 [K18246; EC 4.2.1.1]
  Aqp1 (100715876): aquaporin-1 [K09864]
  Ca2 (100719293): LOW QUALITY PROTEIN: carbonic anhydrase 2 [K18245; EC 4.2.1.1]
  Slc4a4 (100135635): electrogenic sodium bicarbonate cotransporter 1 [K13575]
  Atp1a2 (100729524): sodium/potassium-transporting ATPase subunit alpha-2 [K01539; EC 7.2.2.13]
  100729796: LOW QUALITY PROTEIN: sodium/potassium-transporting ATPase subunit alpha-4 [K01539; EC 7.2.2.13]
  Atp1a1 (100192382): sodium/potassium-transporting ATPase subunit alpha-1 [K01539; EC 7.2.2.13]
  Atp1a3 (100712985): sodium/potassium-transporting ATPase subunit alpha-3 [K01539; EC 7.2.2.13]
  Atp1b4 (100713904): protein ATP1B4 isoform X2 [K01540]
  Atp1b1 (100135483): sodium/potassium-transporting ATPase subunit beta-1 [K01540]
  Atp1b3 (100135484): sodium/potassium-transporting ATPase subunit beta-3 [K01540]
  Atp1b2 (100733951): sodium/potassium-transporting ATPase subunit beta-2 [K01540]
  Fxyd2 (100730279): sodium/potassium-transporting ATPase subunit gamma isoform X5 [K01538]
  Slc38a3 (100715348): sodium-coupled neutral amino acid transporter 3 [K13576]
  Gls (100724146): LOW QUALITY PROTEIN: glutaminase kidney isoform, mitochondrial [K01425; EC 3.5.1.2]
  Gls2 (100718885): glutaminase liver isoform, mitochondrial [K01425; EC 3.5.1.2]
  Glud1 (100722523): glutamate dehydrogenase 1, mitochondrial [K00261; EC 1.4.1.3]
  Slc25a10 (100732811): mitochondrial dicarboxylate carrier [K13577]
  Mdh1 (100734239): malate dehydrogenase, cytoplasmic [K00025; EC 1.1.1.37]
  Pck1 (100724258): phosphoenolpyruvate carboxykinase, cytosolic [GTP] [K01596; EC 4.1.1.32]
  Pck2 (100715252): phosphoenolpyruvate carboxykinase [GTP], mitochondrial isoform X2 [K01596; EC 4.1.1.32]

[Compounds on the reference map, across all species]
H2O; CO2; Ammonia; L-Glutamate; 2-Oxoglutarate; Oxaloacetate; L-Glutamine; Phosphoenolpyruvate; H+; (S)-Malate; Potassium cation; alpha-D-Glucose; HCO3-; Cl-; Sodium cation; Carbonic acid; NH4OH

Name of this pathway: Proximal tubule bicarbonate reclamation - Cavia porcellus (domestic guinea pig)
KEGG pathway cpoc04964
Class: Organismal Systems > Excretory system

One of the major tasks of the renal proximal tubule (PT) is to secrete acid into the tubule lumen, thereby reabsorbing approximately 80% of the filtered bicarbonate (HCO3(-)), as well as generating "new HCO3(-)" for regulating blood pH. In the tubular lumen, filtered HCO3(-) combines with H(+) in a reaction catalyzed by CA IV. The CO2 thus produced rapidly diffuses into the tubular cells and is combined with water to produce intracellular H(+) and HCO3(-), catalyzed by soluble cytoplasmic CA II. HCO3(-) is then cotransported with Na(+) into blood via the NBC-1. The intracellular H(+) produced by CA II is secreted into the tubular lumen predominantly via the NHE-3. The PT creates the "new HCO3(-)" by taking glutamine and metabolizing it to two molecules each of NH4(+) and HCO3(-). The NH4(+) is excreted into the tubular lumen, and the HCO3(-) , which is "new HCO3(-) ," is returned to the blood, where it replaces the HCO3(-) lost earlier in the titration of nonvolatile acids.

[Related pathways]
  Glycolysis / Gluconeogenesis; Citrate cycle (TCA cycle); Tight junction
